Organism: Cohaesibacter celericrescens. Proteins placed by automatic annotation (unreviewed entries).

Sub-pathway: glutathione from L-cysteine and L-glutamate
Step 2 of 2: glutathione synthase (EC 6.3.2.3). Genes: gshB (C0081_14970, A0A2N5XNV5)
  gamma-L-glutamyl-L-cysteine + glycine + ATP = glutathione + ADP + phosphate + H(+) [RHEA:13557]

Pathway: glutathione biosynthesis (sulfur metabolism) in Cohaesibacter celericrescens.
